cuticular wax biosynthesis

Organism: Brassica oleracea var. capitata
Source: Boleracea_capitataCyc enzyme list, placed on PMN pathways by enzyme name (computationally predicted pathway/genome database)

Identifier: PWY-282
Pathway class: Epidermal Structures; Fatty Acid and Lipid Biosynthesis
Linked pathways: a very-long-chain fatty acyl-CoA -> very long chain fatty acid biosynthesis I
Evidence in the reference record: experimental
References: PMID 10330468, 16980563, 18621978, 17905869

Summary (from the reference record of this pathway):
Above-ground epidermal surfaces of vascular plants are covered by a lipophilic layer known as the cuticle. Plant cuticles are composed of cutin (cutin biosynthesis) and cuticular wax. The major components of cuticular wax are very long chain fatty acids (chain length is greater than 18 carbon) and very long chain fatty acid derived aldehydes, alkanes, secondary alcohols, ketones, primary alcohols, and wax esters. The composition of cuticular wax varies among species and even within species in different tissues and at different developmental stages.

Reaction steps:
1. a very-long-chain fatty acyl-CoA + NADPH + H+ => a very-long-chain fatty aldehyde + coenzyme A + NADP+ (EC 1.2.1; RXN-1021)
   no enzyme is linked to this step in the database
2. a very-long-chain fatty aldehyde => an alkane + carbon monoxide (EC 4.1.99.5; RXN-1025)
   enzyme: fatty aldehyde decarbonylase, encoded by Bol018504, Bol025577, Bol025252, Bol025251, Bol005533, Bol026015, Bol005532, Bol026016, Bol012187, Bol015584
3. an alkane => a secondary alcohol (RXN-1022)
   enzyme: midchain alkane hydroxylase, encoded by Bol028820, Bol028819, Bol014196, Bol027080, Bol040135, Bol040139, Bol044766, Bol044720, Bol040136, Bol016303, Bol016308, Bol016310, Bol028042, Bol016306, Bol016015, Bol028043, Bol016012, Bol016304, Bol016014, Bol016302, Bol039318, Bol018554, Bol042909, Bol042908, Bol018557, Bol018555, Bol042907, Bol018560, Bol018559, Bol018558
4. a secondary alcohol + an oxidized electron carrier => a ketone + a reduced two electron carrier (EC 1.1.99; RXN-1023)
   no enzyme is linked to this step in the database
5. a very-long-chain fatty acyl-CoA + 2 NADPH + 2 H+ => a very-long-chain fatty alcohol + 2 NADP+ + coenzyme A (EC 1.2.1; RXNQT-4192)
   no enzyme is linked to this step in the database
6. a very-long-chain fatty alcohol + a long-chain fatty acyl-CoA => a wax ester + coenzyme A (EC 2.3.1.75; RXNQT-4193)
   no enzyme is linked to this step in the database

Genes (40): Bol018504, Bol025577, Bol025252, Bol025251, Bol005533, Bol026015, Bol005532, Bol026016, Bol012187, Bol015584, Bol028820, Bol028819, Bol014196, Bol027080, Bol040135, Bol040139, Bol044766, Bol044720, Bol040136, Bol016303, Bol016308, Bol016310, Bol028042, Bol016306, Bol016015, Bol028043, Bol016012, Bol016304, Bol016014, Bol016302, Bol039318, Bol018554, Bol042909, Bol042908, Bol018557, Bol018555, Bol042907, Bol018560, Bol018559, Bol018558
